Malonyl-CoA biosynthesis in Fusarium gaditjirri

Class: Lipid metabolism. Proteins placed by automatic annotation (unreviewed entries).

Sub-pathway: malonyl-CoA from acetyl-CoA
Step 1 of 1: biotin carboxylase (EC 6.3.4.14); acetyl-CoA carboxylase (EC 6.4.1.2). Genes: FGADI_11567 (A0A8H4SUT4)
  N(6)-biotinyl-L-lysyl-[protein] + hydrogencarbonate + ATP = N(6)-carboxybiotinyl-L-lysyl-[protein] + ADP + phosphate + H(+) [RHEA:13501]
  hydrogencarbonate + acetyl-CoA + ATP = malonyl-CoA + ADP + phosphate + H(+) [RHEA:11308]
